Organism: Saccharothrix australiensis. Proteins placed by automatic annotation (unreviewed entries).

Member: thymidylate synthase (FAD) (EC 2.1.1.148). Genes: thyX (C8E97_5644, A0A495W5F6)
  dUMP + (6R)-5,10-methylene-5,6,7,8-tetrahydrofolate + NADPH + H(+) = dTMP + (6S)-5,6,7,8-tetrahydrofolate + NADP(+) [RHEA:29043]

Pathway: dTTP biosynthesis (pyrimidine metabolism) in Saccharothrix australiensis.
